# Glutathione metabolism - Gavialis gangeticus (Gharial)
KEGG pathway ggn00480
Organism: Gavialis gangeticus (Gharial) (Eukaryotes > Animals > Reptiles > Crocodylia)
Genes are placed on KEGG's reference pathway by orthology. The organism may not use every step.
Class: Metabolism > Metabolism of other amino acids

Reactions:
L-Glutamate => gamma-L-Glutamyl-L-cysteine. ATP + L-Glutamate + L-Cysteine <=> ADP + Orthophosphate + gamma-L-Glutamyl-L-cysteine (R00894, EC 6.3.2.2). Catalysed by glutamate---cysteine ligase catalytic subunit: GCLC (109300001); glutamate---cysteine ligase regulatory subunit: GCLM (109286850).
gamma-L-Glutamyl-L-cysteine => L-Cysteine + 5-Oxoproline. gamma-L-Glutamyl-L-cysteine <=> 5-Oxoproline + L-Cysteine (R02743, EC 4.3.2.9). Catalysed by gamma-glutamylcyclotransferase: GGCT (109291730).
Glutathione => Glutathione disulfide. Hydrogen peroxide + 2 Glutathione <=> Glutathione disulfide + 2 H2O (R00274, EC 1.11.1.9). Catalysed by glutathione peroxidase: GPX7 (109286651), GPX3 (109289875), GPX8 (109297821).
Glutathione => Cys-Gly + L-Glutamate. Glutathione + H2O <=> Cys-Gly + L-Glutamate (R00494, EC 3.4.19.13). Catalysed by gamma-glutamyltranspeptidase / glutathione hydrolase: 109287870, GGT7 (109294590); gamma-glutamyltranspeptidase / glutathione hydrolase / leukotriene-C4 hydrolase: GGT1 (109290389), GGT5 (109290391).
Cys-Gly => Glycine + L-Cysteine. Cys-Gly + H2O <=> L-Cysteine + Glycine (R00899, EC 3.4.11.1). Catalysed by cytosol aminopeptidase: LAP3 (109303621).
Glutathione + L-Amino acid => (5-L-Glutamyl)-L-amino acid + Cys-Gly. Glutathione + L-Amino acid <=> Cys-Gly + (5-L-Glutamyl)-L-amino acid (R01262, EC 2.3.2.2). Catalysed by gamma-glutamyltranspeptidase / glutathione hydrolase: 109287870, GGT7; gamma-glutamyltranspeptidase / glutathione hydrolase / leukotriene-C4 hydrolase: GGT1, GGT5.
(5-L-Glutamyl)-L-amino acid <=> 5-Oxoproline + L-Amino acid (R03749, EC 4.3.2.9). Catalysed by gamma-glutamylcyclotransferase: GGCT.
Glutathione => Glutathione disulfide. Insulin + 2 Glutathione <=> Reduced insulin + Glutathione disulfide (R02824, EC 1.8.4.2). Catalysed by protein-disulfide reductase (glutathione): TXNDC12 (109286661).
Glutathione => Glutathione disulfide. Lipid hydroperoxide + 2 Glutathione <=> Lipid + Glutathione disulfide + 2 H2O (R03167, EC 1.11.1.12). Catalysed by phospholipid-hydroperoxide glutathione peroxidase: GPX4 (109294939).
RX + Glutathione => R-S-Glutathione. RX + Glutathione <=> Halide + R-S-Glutathione (R03522, EC 2.5.1.18). Catalysed by glutathione S-transferase: MGST3 (109287001), 109287596, 109290402, GSTT2B (109290403), 109295178, 109295179, MGST1 (109296271), 109300007, 109300009, MGST2 (109301169); prostaglandin-H2 D-isomerase / glutathione transferase: HPGDS (109304080), synthase; glutathione transferase: LANCL1 (109301988).
R-S-Glutathione => R-S-Cysteinylglycine + L-Glutamate. R-S-Glutathione + H2O <=> R-S-Cysteinylglycine + L-Glutamate (R03916, EC 2.3.2.2). Catalysed by gamma-glutamyltranspeptidase / glutathione hydrolase: 109287870, GGT7; gamma-glutamyltranspeptidase / glutathione hydrolase / leukotriene-C4 hydrolase: GGT1, GGT5.
R-S-Cysteinylglycine => S-Substituted L-cysteine + Glycine. R-S-Cysteinylglycine + H2O <=> S-Substituted L-cysteine + Glycine (R04951, EC 3.4.11.1). Catalysed by cytosol aminopeptidase: LAP3.
Glutathione => Glutathione disulfide. Protein dithiol + Glutathione disulfide <=> Protein disulfide + 2 Glutathione (R03915, EC 1.8.4.2). Catalysed by protein-disulfide reductase (glutathione): TXNDC12.
Glutathione <=> Cys-Gly + 5-Oxoproline (R11861, EC 4.3.2.7). Catalysed by glutathione-specific gamma-glutamylcyclotransferase: CHAC2 (109291067), CHAC1 (109298761).
Glutathione => Glutathione disulfide. 2 Glutathione + ROOH <=> Glutathione disulfide + H2O + ROH (R12578, EC 1.11.1.27). Catalysed by peroxiredoxin 6: PRDX6 (109287033).
Spermidine => Spermine. S-Adenosylmethioninamine + Spermidine <=> 5'-Methylthioadenosine + Spermine (R02869, EC 2.5.1.22). Catalysed by spermine synthase: SMS (109302737).
Tryparedoxin => Tryparedoxin disulfide. 2'-Deoxyribonucleoside diphosphate + Tryparedoxin disulfide + H2O <=> Ribonucleoside diphosphate + Tryparedoxin (R08363, EC 1.17.4.1). Catalysed by ribonucleoside-diphosphate reductase subunit M1: RRM1 (109303061); ribonucleoside-diphosphate reductase subunit M2: RRM2B (109298956), RRM2 (109300154).
Trypanothione => Trypanothione disulfide. 2'-Deoxyribonucleoside diphosphate + Trypanothione disulfide + H2O <=> Ribonucleoside diphosphate + Trypanothione (R08364, EC 1.17.4.1). Catalysed by ribonucleoside-diphosphate reductase subunit M1: RRM1; ribonucleoside-diphosphate reductase subunit M2: RRM2B, RRM2.
NADP+ => NADPH. Isocitrate + NADP+ <=> 2-Oxoglutarate + CO2 + NADPH + H+ (R00267, EC 1.1.1.42). Catalysed by isocitrate dehydrogenase: IDH1 (109301999).
NADP+ => NADPH. 6-Phospho-D-gluconate + NADP+ <=> D-Ribulose 5-phosphate + CO2 + NADPH + H+ (R01528, EC 1.1.1.44). Catalysed by 6-phosphogluconate dehydrogenase: PGD (109293686).
L-Ornithine => Putrescine. L-Ornithine <=> Putrescine + CO2 (R00670, EC 4.1.1.17). Catalysed by ornithine decarboxylase: AZIN2 (109294096), ODC1 (109300157).
Putrescine => Spermidine. S-Adenosylmethioninamine + Putrescine <=> 5'-Methylthioadenosine + Spermidine (R01920, EC 2.5.1.16). Catalysed by spermidine synthase: SRM (109293549).
Cadaverine => Aminopropylcadaverine. S-Adenosylmethioninamine + Cadaverine <=> 5'-Methylthioadenosine + Aminopropylcadaverine (R08359, EC 2.5.1.16). Catalysed by spermidine synthase: SRM.
